One subsystem of AGORA2 Bordetella hinzii F582, a genome-scale metabolic model of Bordetella hinzii F582, version 2.01: 129 reactions and 108 genes.

1. Demand for ATP, Cytosolic
   ATP + H2O → ADP + H+ + phosphate  (cytosol)
   MetaNetX MNXR892

2. DNA replication
   → DNA replication  (cytosol)
   Genes: Bordetella_hinzii_F582__.RAST.CDS.3066 and Bordetella_hinzii_F582__.RAST.CDS.4582 and unknown gene and (Bordetella_hinzii_F582__.RAST.CDS.2080 or Bordetella_hinzii_F582__.RAST.CDS.2981) and Bordetella_hinzii_F582__.RAST.CDS.3499 and Bordetella_hinzii_F582__.RAST.CDS.4583 and unknown gene and Bordetella_hinzii_F582__.RAST.CDS.2584 and Bordetella_hinzii_F582__.RAST.CDS.1548 and (Bordetella_hinzii_F582__.RAST.CDS.3384 or Bordetella_hinzii_F582__.RAST.CDS.84) and Bordetella_hinzii_F582__.RAST.CDS.4141 and Bordetella_hinzii_F582__.RAST.CDS.1891 and (Bordetella_hinzii_F582__.RAST.CDS.3077 or Bordetella_hinzii_F582__.RAST.CDS.3409) and Bordetella_hinzii_F582__.RAST.CDS.3334 and Bordetella_hinzii_F582__.RAST.CDS.4581 and unknown genes and Bordetella_hinzii_F582__.RAST.CDS.3461 and unknown gene and Bordetella_hinzii_F582__.RAST.CDS.3459 and Bordetella_hinzii_F582__.RAST.CDS.1357 and Bordetella_hinzii_F582__.RAST.CDS.3336 and Bordetella_hinzii_F582__.RAST.CDS.4289

3. Protein biosynthesis
   → Protein biosynthesis  (cytosol)
   Genes: Bordetella_hinzii_F582__.RAST.CDS.2790 and Bordetella_hinzii_F582__.RAST.CDS.30 and Bordetella_hinzii_F582__.RAST.CDS.4067 and Bordetella_hinzii_F582__.RAST.CDS.4251 and Bordetella_hinzii_F582__.RAST.CDS.61 and Bordetella_hinzii_F582__.RAST.CDS.3434 and Bordetella_hinzii_F582__.RAST.CDS.3497 and Bordetella_hinzii_F582__.RAST.CDS.1214 and Bordetella_hinzii_F582__.RAST.CDS.22 and Bordetella_hinzii_F582__.RAST.CDS.2911 and Bordetella_hinzii_F582__.RAST.CDS.1217 and Bordetella_hinzii_F582__.RAST.CDS.2909 and Bordetella_hinzii_F582__.RAST.CDS.32 and Bordetella_hinzii_F582__.RAST.CDS.31 and Bordetella_hinzii_F582__.RAST.CDS.4047 and Bordetella_hinzii_F582__.RAST.CDS.35 and Bordetella_hinzii_F582__.RAST.CDS.3427 and Bordetella_hinzii_F582__.RAST.CDS.3431 and Bordetella_hinzii_F582__.RAST.CDS.27 and Bordetella_hinzii_F582__.RAST.CDS.55 and Bordetella_hinzii_F582__.RAST.CDS.4046 and Bordetella_hinzii_F582__.RAST.CDS.50 and Bordetella_hinzii_F582__.RAST.CDS.1936 and Bordetella_hinzii_F582__.RAST.CDS.675 and Bordetella_hinzii_F582__.RAST.CDS.3192 and Bordetella_hinzii_F582__.RAST.CDS.3410 and Bordetella_hinzii_F582__.RAST.CDS.3817 and Bordetella_hinzii_F582__.RAST.CDS.1344 and Bordetella_hinzii_F582__.RAST.CDS.312 and Bordetella_hinzii_F582__.RAST.CDS.2908 and unknown gene and Bordetella_hinzii_F582__.RAST.CDS.60 and Bordetella_hinzii_F582__.RAST.CDS.11 and Bordetella_hinzii_F582__.RAST.CDS.2789 and Bordetella_hinzii_F582__.RAST.CDS.48 and Bordetella_hinzii_F582__.RAST.CDS.1861 and Bordetella_hinzii_F582__.RAST.CDS.58 and Bordetella_hinzii_F582__.RAST.CDS.2828 and Bordetella_hinzii_F582__.RAST.CDS.3284 and Bordetella_hinzii_F582__.RAST.CDS.133 and Bordetella_hinzii_F582__.RAST.CDS.29 and Bordetella_hinzii_F582__.RAST.CDS.53 and Bordetella_hinzii_F582__.RAST.CDS.59 and Bordetella_hinzii_F582__.RAST.CDS.4519 and Bordetella_hinzii_F582__.RAST.CDS.12 and Bordetella_hinzii_F582__.RAST.CDS.28 and Bordetella_hinzii_F582__.RAST.CDS.2787 and Bordetella_hinzii_F582__.RAST.CDS.33 and Bordetella_hinzii_F582__.RAST.CDS.52 and Bordetella_hinzii_F582__.RAST.CDS.26 and Bordetella_hinzii_F582__.RAST.CDS.1885 and Bordetella_hinzii_F582__.RAST.CDS.4252 and Bordetella_hinzii_F582__.RAST.CDS.21 and Bordetella_hinzii_F582__.RAST.CDS.54 and Bordetella_hinzii_F582__.RAST.CDS.3422 and Bordetella_hinzii_F582__.RAST.CDS.4584 and Bordetella_hinzii_F582__.RAST.CDS.313 and Bordetella_hinzii_F582__.RAST.CDS.34 and Bordetella_hinzii_F582__.RAST.CDS.10 and Bordetella_hinzii_F582__.RAST.CDS.249 and Bordetella_hinzii_F582__.RAST.CDS.1046 and Bordetella_hinzii_F582__.RAST.CDS.46 and unknown gene and Bordetella_hinzii_F582__.RAST.CDS.51 and Bordetella_hinzii_F582__.RAST.CDS.1082 and Bordetella_hinzii_F582__.RAST.CDS.4040 and Bordetella_hinzii_F582__.RAST.CDS.3818 and Bordetella_hinzii_F582__.RAST.CDS.4250 and Bordetella_hinzii_F582__.RAST.CDS.2788 and Bordetella_hinzii_F582__.RAST.CDS.25 and Bordetella_hinzii_F582__.RAST.CDS.2617 and Bordetella_hinzii_F582__.RAST.CDS.3034 and Bordetella_hinzii_F582__.RAST.CDS.63 and Bordetella_hinzii_F582__.RAST.CDS.47 and Bordetella_hinzii_F582__.RAST.CDS.3491 and Bordetella_hinzii_F582__.RAST.CDS.3492 and Bordetella_hinzii_F582__.RAST.CDS.49

4. RNA transcription
   → RNA transcription  (cytosol)
   Genes: Bordetella_hinzii_F582__.RAST.CDS.62 and Bordetella_hinzii_F582__.RAST.CDS.4585 and Bordetella_hinzii_F582__.RAST.CDS.199 and (Bordetella_hinzii_F582__.RAST.CDS.3408 or Bordetella_hinzii_F582__.RAST.CDS.3118) and unknown gene and Bordetella_hinzii_F582__.RAST.CDS.1360 and Bordetella_hinzii_F582__.RAST.CDS.13 and Bordetella_hinzii_F582__.RAST.CDS.3893 and (Bordetella_hinzii_F582__.RAST.CDS.3428 or Bordetella_hinzii_F582__.RAST.CDS.3429) and Bordetella_hinzii_F582__.RAST.CDS.14 and unknown genes and Bordetella_hinzii_F582__.RAST.CDS.3271

Boundary reactions, cytosol, leaves the system: 4-Hydroxy-benzyl alcohol; 5-deoxyribose; Biotin.

Boundary reactions, extracellular space, both ways: meso-2,6-Diaminoheptanedioate; 2-Hydroxyphenylacetate; L-cysteate(1-); Acetate; Acetoacetate; Acetaldehyde; N-acetyl-D-glucosamine; Adenosylcobalamin; L-alanine; L-alanyl-L-aspartate; L-alanyl-L-glutamine; L-alanyl-L-glutamate; L-alanylglycine; L-alanyl-L-histidine; L-alanyl-L-leucine; L-alanyl-L-threonine; Arbutin; L-arginine; arsenite; arsenate; L-aspartate; (R)-3-hydroxybutyrate; Biotin; Butyrate; butanesulfonate; benzoate; Benzamide; calcium(2+); Cob(I)alamin; Cob(II)alamin; Cadmium; L-cysteinylglycine; Choline; Chloride; Carbon dioxide; Co2+; Cu2+; 2,3-dihydroxicinnamic acid; 3-(2,3-Dihydroxyphenyl)propanoate; ethanesulfonate; Ethanol; Fe2+; Fe3+; D-Fructose; Fumarate; D-Galactonate; galactitol; D-Glucosamine; glycolaldehyde; D-glucose; L-glutamine; L-glutamate; Glycyl-L-asparagine; Glycyl-L-aspartate; Glycerol 3-phosphate; Gly-Cys; Glycyl-L-glutamine; Glycyl-L-glutamate; Glycylleucine; Glycyl-L-methionine; Glycylphenylalanine; Glycylproline; Glycyl-L-tyrosine; proton; Water; Hexadecanoate (n-C16:0); hexanesulfonate; Hg2+; L-histidine; Hypoxanthine; L-isoleucine; Isethionic acid; potassium; L-leucine; L-lysine; L-malate; Maltose; Maltohexaose; maltotriose; D-Mannose; D-Methionine; L-methionine; L-methionyl-L-alanine; L-methionine-R-sulfoxide; L-Methionine Sulfoxide; magnesium; Mn2+; D-Mannitol; 3-(n-Morpholino)Propanesulfonic Acid; Menaquinone 7; methanesulfonate; Sodium; Ammonium; O2; octadecanoate (n-C18:0); Ornithine; oxalate(2-); Lead; L-phenylalanine; Protoheme; hydrogenphosphate; Diphosphate; L-proline; Putrescine; Salicin; D-glucitol; L-serine; sulfate; Spermidine; Succinate; Sucrose; sulfoacetate; Taurine; Trehalose; thiosulfate(2-); tetradecanoate (n-C14:0); L-tyrosine; uracil; L-valine; Xanthine; Zinc.

Boundary reactions, cytosol, both ways: Produced biomass.

Subsystem: Exchange/demand reaction